Methionine Metabolism in Pseudonocardia asaccharolytica DSM 44247 NBRC 16224
Subsystem of EMBL GEMs Pseudonocardia asaccharolytica DSM 44247 NBRC 16224, a genome-scale metabolic model of Pseudonocardia asaccharolytica DSM 44247 NBRC 16224. It holds 19 reactions and 22 genes.
The model file names no subsystems; reactions are grouped by the subsystem or pathway that their identifiers have in BiGG, VMH, KEGG or MetaCyc, so a group may be only a fragment of its pathway.

reaction | equation | compartment | EC | gene rule | PMID
Homoserine O trans acetylase | Acetyl-CoA + L-Homoserine <=> CoA + O Acetyl L homoserine | cytosol | 2.3.1.31 | WP_028931629.1 or WP_028931827.1 or WP_028931894.1 or WP_037056977.1 | -
O acetylhomoserine  thiol  lyase | Hydrogen sulfide + O Acetyl L homoserine => Acetate + H+ + L-Homocysteine | cytosol | 2.5.1.49 | WP_037056977.1 or WP_051233534.1 or WP_084796342.1 | -
Adenosylhomocysteinase | S-Adenosyl-L-homocysteine + H2O <=> Adenosine + L-Homocysteine | cytosol | 3.3.1.1 | WP_051232533.1 | -
Cystathionine beta synthase | L-Homocysteine + L-Serine => L-Cystathionine + H2O | cytosol | 4.2.1.22 | WP_028928976.1 | -
Cystathionine g lyase | L-Cystathionine + H2O => 2-Oxobutanoate + L-Cysteine + Ammonium | cytosol | 4.4.1.1 | WP_051233534.1 | -
Metb1 | L-Cysteine + O Acetyl L homoserine => Acetate + L-Cystathionine + H+ | cytosol | 2.5.1.48 | WP_051233534.1 | -
Cystathionine b-lyase | L-Cystathionine + H2O => L-Homocysteine + Ammonium + Pyruvate | cytosol | 4.4.1.8 | WP_028931416.1 or WP_037056977.1 or WP_037057685.1 | -
Homocysteine S-methyltransferase | S-Adenosyl-L-methionine + L-Homocysteine => S-Adenosyl-L-homocysteine + H+ + L-Methionine | cytosol | 2.1.1.10 | WP_028928579.1 or WP_028929079.1 | -
Methionine adenosyltransferase | ATP + H2O + L-Methionine => S-Adenosyl-L-methionine + Phosphate + Diphosphate | cytosol | 2.5.1.6 | WP_028931622.1 or WP_028931778.1 or WP_037056752.1 | -
Methionine g lyase | H2O + L-Methionine => 2-Oxobutanoate + Ammonium + Methanethiol | cytosol | 4.4.1.11 | WP_051233534.1 | -
Methionine oxidation (spontaneous) | Hydrogen peroxide + L-Methionine => H2O + L-Methionine Sulfoxide | cytosol | - | none (spontaneous) | -
L-methionine-S-oxide reductase | L-Methionine Sulfoxide + Reduced thioredoxin => H2O + L-Methionine + Oxidized thioredoxin | cytosol | 1.8.4.14 | (WP_028928684.1 and WP_028928743.1) or (WP_028928743.1 and WP_028931684.1) | -
Methionine oxidation 2 (spontaneous) | Hydrogen peroxide + L-Methionine => H2O + L-methionine-R-sulfoxide | cytosol | - | none (spontaneous) | -
L-methionine-R-sulfoxide reductase | L-methionine-R-sulfoxide + Reduced thioredoxin => H2O + L-Methionine + Oxidized thioredoxin | cytosol | 1.8.4.14 | WP_028929827.1 | -
Methionine synthase | 5-Methyltetrahydrofolate + L-Homocysteine => H+ + L-Methionine + 5,6,7,8-Tetrahydrofolate | cytosol | 2.1.1.13 | WP_028928731.1 or WP_037057745.1 or WP_084796035.1 | -
O-succinylhomoserine lyase (L-cysteine) | L-Cysteine + O-Succinyl-L-homoserine => L-Cystathionine + H+ + Succinate | cytosol | 2.5.1.48 | WP_037056977.1 or WP_051233534.1 | -
Homoserine O-succinyltransferase | L-Homoserine + Succinyl-CoA => CoA + O-Succinyl-L-homoserine | cytosol | 2.3.1.46 | - | -
O-succinylhomoserine lyase (H2S) | Hydrogen sulfide + O-Succinyl-L-homoserine => H+ + L-Homocysteine + Succinate | cytosol | 2.5.1.48 | WP_037056977.1 or WP_051233534.1 | -
O succinylhomoserine lyase  elimination   reversible | H2O + O-Succinyl-L-homoserine => 2-Oxobutanoate + H+ + Ammonium + Succinate | cytosol | 4.2.99.9 | WP_051233534.1 | -